L-threonine biosynthesis in Pseudoalteromonas phenolica

Class: Amino-acid biosynthesis. Proteins placed by automatic annotation (unreviewed entries).

Sub-pathway: L-threonine from L-aspartate
Step 1 of 5: aspartate kinase (EC 2.7.2.4). Genes: PP2015_1474 (A0A0S2K0G0), PP2015_3482 (A0A0S2K743)
  L-aspartate + ATP = 4-phospho-L-aspartate + ADP [RHEA:23776]
Step 1 of 5: aspartate kinase (EC 2.7.2.4); homoserine dehydrogenase (EC 1.1.1.3). Genes: PP2015_2690 (A0A0S2K4M6), PP2015_3005 (A0A0S2K522)
  L-aspartate + ATP = 4-phospho-L-aspartate + ADP [RHEA:23776]
  L-homoserine + NAD(+) = L-aspartate 4-semialdehyde + NADH + H(+) [RHEA:15757]
  L-homoserine + NADP(+) = L-aspartate 4-semialdehyde + NADPH + H(+) [RHEA:15761]
Step 2 of 5: aspartate-semialdehyde dehydrogenase (EC 1.2.1.11). Genes: asd (PP2015_2083, A0A0S2K3E4), asd (PP2015_4222, A0A0S2K8N2)
  L-aspartate 4-semialdehyde + phosphate + NADP(+) = 4-phospho-L-aspartate + NADPH + H(+) [RHEA:24284]
Step 4 of 5: homoserine kinase (EC 2.7.1.39). Genes: thrB (PP2015_2689, A0A0S2K4V9)
  L-homoserine + ATP = O-phospho-L-homoserine + ADP + H(+) [RHEA:13985]
Step 5 of 5: threonine synthase (EC 4.2.3.1). Genes: PP2015_2688 (A0A0S2K3V1)
  O-phospho-L-homoserine + H2O = L-threonine + phosphate [RHEA:10840]
